Organism: Lomentospora prolificans. Proteins placed by automatic annotation (unreviewed entries).

Sub-pathway: L-tryptophan from chorismate
Step 4 of 5: indole-3-glycerol-phosphate synthase (EC 4.1.1.48); phosphoribosylanthranilate isomerase (EC 5.3.1.24); anthranilate synthase (EC 4.1.3.27). Genes: jhhlp_004679 (A0A2N3NC77)
  1-(2-carboxyphenylamino)-1-deoxy-D-ribulose 5-phosphate + H(+) = (1S,2R)-1-C-(indol-3-yl)glycerol 3-phosphate + CO2 + H2O [RHEA:23476]
  N-(5-phospho-beta-D-ribosyl)anthranilate = 1-(2-carboxyphenylamino)-1-deoxy-D-ribulose 5-phosphate [RHEA:21540]
  chorismate + L-glutamine = anthranilate + pyruvate + L-glutamate + H(+) [RHEA:21732]
Step 5 of 5: tryptophan synthase (EC 4.2.1.20). Genes: jhhlp_000448 (A0A2N3NKV7)
  (1S,2R)-1-C-(indol-3-yl)glycerol 3-phosphate + L-serine = D-glyceraldehyde 3-phosphate + L-tryptophan + H2O [RHEA:10532]

Not placed at a step:
Other members. Genes: jhhlp_005500 (A0A2N3N399)

Pathway: L-tryptophan biosynthesis (amino-acid biosynthesis) in Lomentospora prolificans.
